Pathway: nicotinamide adenine dinucleotide metabolic pathway
Species: Sus scrofa
Database: Rat Genome Database Pathway Ontology annotations
Description: Those metabolic reactions involved in the synthesis and utilization of nicotinamide adenine dinucleotide (NAD). There are several routes leading to NAD biosynthesis from various sources. NAD, in addition to its well known role as a cofactor in redox reactions, also serves as a substrate for several classes of enzymes.
Identifier: PW:0002580
Synonyms: NAD metabolic pathway
Parent terms: is a metabolic pathway of cofactors, vitamins, nutrients
Child terms with annotated genes: nicotinamide adenine dinucleotide biosynthetic pathway (9); nicotinamide adenine nucleotide utilization pathway (32)
Evidence codes: ISO sequence orthology

Genes annotated directly (18):
- NNT (nicotinamide nucleotide transhydrogenase): ISO PMID:20007326
- GAPDH (glyceraldehyde-3-phosphate dehydrogenase): ISO from SMPDB
- NADK (NAD kinase): ISO PMID:25641397
- SLC22A13 (solute carrier family 22 member 13): ISO PMID:25837229
- MDH1 (malate dehydrogenase 1): ISO PMID:16368075
- SLC25A13 (solute carrier family 25 member 13): ISO PMID:16368075
- SLC25A11 (solute carrier family 25 member 11): ISO from SMPDB
- MDH2 (malate dehydrogenase 2): ISO from SMPDB; ISO PMID:16368075
- SLC36A4 (solute carrier family 36 member 4): ISO PMID:25837229
- SLC5A8 (solute carrier family 5 member 8): ISO PMID:25837229
- GPD2 (glycerol-3-phosphate dehydrogenase 2): ISO from SMPDB; ISO PMID:16368075
- SLC1A3 (solute carrier family 1 member 3): ISO PMID:16368075
- GOT2 (glutamic-oxaloacetic transaminase 2): ISO from SMPDB; ISO PMID:16368075
- NADK2 (NAD kinase 2, mitochondrial): ISO PMID:25641397
- LOC102162270 (large neutral amino acids transporter small subunit 1): ISO PMID:25837229
- GOT1 (glutamic-oxaloacetic transaminase 1): ISO PMID:16368075
- SLC25A12 (solute carrier family 25 member 12): ISO from SMPDB; ISO PMID:16368075
- GPD1 (glycerol-3-phosphate dehydrogenase 1): ISO from SMPDB; ISO PMID:16368075

Further genes annotated to more specific terms (41):
SIRT4, PARP15, APLF, TIPARP, PARP14, RNF146, NAPRT, PARP3, OARD1, ZC3HAV1, PARP10, TNKS2, TNKS, MACROD2, QPRT, BST1, NMRK1, SIRT2, PARG, SIRT3, NMRK2, NMNAT1, CHFR, PARP1, NMNAT3,
PARP16, NADSYN1, SIRT7, CD38, PARP11, MACROD1, SIRT1, NAMPT, PARP12, SIRT6, PARP8, SIRT5, PARP9, PARP4, NMNAT2, PARP2
